Isopentenyl diphosphate biosynthesis via DXP pathway in Micromonospora coriariae

Class: Isoprenoid biosynthesis. Proteins placed by automatic annotation (unreviewed entries).

Sub-pathway: isopentenyl diphosphate from 1-deoxy-D-xylulose 5-phosphate
Step 1 of 6: 1-deoxy-D-xylulose-5-phosphate reductoisomerase (EC 1.1.1.267). Genes: dxr (GA0070607_1177, A0A1C4UV58)
  2-C-methyl-D-erythritol 4-phosphate + NADP(+) = 1-deoxy-D-xylulose 5-phosphate + NADPH + H(+) [RHEA:13717]
Step 2 of 6: 2-C-methyl-D-erythritol 4-phosphate cytidylyltransferase (EC 2.7.7.60). Genes: ispD (GA0070607_0647, A0A1C4UHL7), ispD (GA0070607_2930, A0A1C4VZW1)
  2-C-methyl-D-erythritol 4-phosphate + CTP + H(+) = 4-CDP-2-C-methyl-D-erythritol + diphosphate [RHEA:13429]
Step 3 of 6: 4-(cytidine 5'-diphospho)-2-C-methyl-D-erythritol kinase (EC 2.7.1.148). Genes: ispE (GA0070607_1856, A0A1C4VAK0)
  4-CDP-2-C-methyl-D-erythritol + ATP = 4-CDP-2-C-methyl-D-erythritol 2-phosphate + ADP + H(+) [RHEA:18437]
Step 4 of 6: 2-C-methyl-D-erythritol 2,4-cyclodiphosphate synthase (EC 4.6.1.12). Genes: ispF (GA0070607_2931, A0A1C4VZY2)
  4-CDP-2-C-methyl-D-erythritol 2-phosphate = 2-C-methyl-D-erythritol 2,4-cyclic diphosphate + CMP [RHEA:23864]
Step 5 of 6: (E)-4-hydroxy-3-methylbut-2-enyl-diphosphate synthase (flavodoxin) (EC 1.17.7.3). Genes: ispG (GA0070607_1175, A0A1C4UVD8)
  (2E)-4-hydroxy-3-methylbut-2-enyl diphosphate + oxidized [flavodoxin] + H2O + 2 H(+) = 2-C-methyl-D-erythritol 2,4-cyclic diphosphate + reduced [flavodoxin] [RHEA:43604]
Step 6 of 6: 4-hydroxy-3-methylbut-2-enyl diphosphate reductase (EC 1.17.7.4). Genes: ispH (GA0070607_1724, A0A1C4V7D4)
  dimethylallyl diphosphate + 2 oxidized [2Fe-2S]-[ferredoxin] + H2O = (2E)-4-hydroxy-3-methylbut-2-enyl diphosphate + 2 reduced [2Fe-2S]-[ferredoxin] + 2 H(+) [RHEA:24825]
  isopentenyl diphosphate + 2 oxidized [2Fe-2S]-[ferredoxin] + H2O = (2E)-4-hydroxy-3-methylbut-2-enyl diphosphate + 2 reduced [2Fe-2S]-[ferredoxin] + 2 H(+) [RHEA:24488]
